One subsystem of AGORA2 Ruminococcus albus 8, a genome-scale metabolic model of Ruminococcus albus 8, version 2.01: 50 reactions and 32 genes.

1. R07384
   CMP + 2 proton + Plasmenylethanolamine ⇌ 1-Alkenyl-2-acylglycerol + CDP-ethanolamine(1-)  (cytosol)
   Genes: CUS_RS06735 or CUS_RS11015 or WP_002850684.1

2. CDP-glycerol polyglycerophosphate glycerophosphotransferase
   N-Acetyl-beta-D-mannosaminyl-1,4-N-acetyl-D- glucosaminyldiphosphoundecaprenol + 45 CDPglycerol ⇌ 45 CMP + 45 proton + Prenol-45n teichoic acid  (cytosol)

3. D-alanine-polyphosphoribitol ligase
   45 D-alanine + 45 ATP + Prenol-45n teichoic acid → 45 AMP + 45 Water + 45 Diphosphate + Prenol-45n teichoic acid-alanine substituted  (cytosol)

4. Teichoic acid D-alanine substituted export
   Peptidoglycan polymer (n-1 subunits) + Prenol-45n teichoic acid-alanine substituted ⇌ glycerol teichoic acid (n=45), linked, D-ala substituted + Undecaprenyl phosphate  (cytosol)
   Genes: (CUS_RS01660 or CUS_RS18015) and unknown gene

5. UDP-N-acetylglucosamine:undecaprenylphosphate N-acetylglucosamine -1-phosphate transferase, EC 2.7.8.33
   UDP-N-acetyl-alpha-D-glucosamine(2-) + Undecaprenyl phosphate → UMP + Undecaprenyl diphospho N-acetyl-glucosamine  (cytosol)

6. Minor teichoic acid synthesis (n=30)
   Water + 30 UDP-N-acetyl-D-galactosamine(2-) + 30 UDPglucose ⇌ minor teichoic acid (acetylgalactosamine glucose phosphate, n=30) + 30 UDP + 30 UMP  (cytosol)

7. phospho-N-acetylmuramoyl-pentapeptide-transferase (gamma-glutamate), EC 2.7.8.13
   UDP-N-acetylmuramoyl-L-alanyl-gamma-D-glutamyl-L-lysyl-D-alanyl-D-alanine + Undecaprenyl phosphate → Undecaprenyl-diphospho-N-acetylmuramoyl-L-alanyl-gamma-D-glutamyl-L-lysyl-D-alanyl-D-alanine + UMP  (cytosol)
   Genes: CUS_RS11015 or WP_002850684.1 or CUS_RS06735

8. UDP-N-acetylglucosamine-N-acetylmuramyl-(pentapeptide)pyrophosphoryl-undecaprenol N-acetylglucosamine transferase, EC 2.4.1.227
   Undecaprenyl-diphospho-N-acetylmuramoyl-L-alanyl-gamma-D-glutamyl-L-lysyl-D-alanyl-D-alanine + UDP-N-acetyl-alpha-D-glucosamine(2-) → proton + Undecaprenyl-diphospho-N-acetylmuramoyl-(N-acetylglucosamine)-L-alanyl-gamma-D-glutamyl-L-lysyl-D-alanyl-D-alanine + UDP  (cytosol)
   Genes: CUS_RS06745 or WP_002848736.1

9. glutamine synthetase (uaaGgla), EC 6.3.1.2
   ATP + Ammonium + Undecaprenyl-diphospho-N-acetylmuramoyl-(N-acetylglucosamine)-L-alanyl-gamma-D-glutamyl-L-lysyl-D-alanyl-D-alanine → ADP + proton + hydrogenphosphate + Undecaprenyl-diphospho-N-acetylmuramoyl-(N-acetylglucosamine)-L-alanyl-D-isoglutaminyl-L-lysyl-D-alanyl-D-alanine  (cytosol)
   Genes: CUS_RS03200

10. phospho-N-acetylmuramoyl-pentapeptide-transferase (meso-2,6-diaminopimelate), EC 2.7.8.13
   Undecaprenyl phosphate + UDP-N-acetylmuramoyl-L-alanyl-D-glutamyl-meso-2,6-diaminopimeloyl-D-alanyl-D-alanine → Undecaprenyl-diphospho-N-acetylmuramoyl-L-alanyl-D-glutamyl-meso-2,6-diaminopimeloyl-D-alanyl-D-alanine + UMP  (cytosol)
   Genes: CUS_RS06735 or WP_002850684.1 or CUS_RS11015

11. UDP-N-acetylglucosamine-N-acetylmuramyl-(pentapeptide)pyrophosphoryl-undecaprenol N-acetylglucosamine transferase, EC 2.4.1.227
   UDP-N-acetyl-alpha-D-glucosamine(2-) + Undecaprenyl-diphospho-N-acetylmuramoyl-L-alanyl-D-glutamyl-meso-2,6-diaminopimeloyl-D-alanyl-D-alanine → proton + Undecaprenyl-diphospho-N-acetylmuramoyl-(N-acetylglucosamine)-L-ala-D-glu-meso-2,6-diaminopimeloyl-D-ala-D-ala + UDP  (cytosol)
   Genes: WP_002848736.1 or CUS_RS06745

12. glutamine synthetase (uaagmda), EC 6.3.1.2
   ATP + Ammonium + Undecaprenyl-diphospho-N-acetylmuramoyl-(N-acetylglucosamine)-L-ala-D-glu-meso-2,6-diaminopimeloyl-D-ala-D-ala → ADP + proton + hydrogenphosphate + Undecaprenyl-diphospho-N-acetylmuramoyl-(N-acetylglucosamine)-L-alanyl-D-glutaminyl-meso-2,6-diaminopimeloyl-D-alanyl-D-alanine  (cytosol)
   Genes: CUS_RS03200

13. Peptidoglycan subunit synthesis
   Peptidoglycan polymer (n-1 subunits) + proton + Undecaprenyl-diphospho-N-acetylmuramoyl-(N-acetylglucosamine)-L-ala-D-glu-meso-2,6-diaminopimeloyl-D-ala-D-ala → Peptidoglycan polymer (n subunits) + Carbon dioxide + Undecaprenyl diphosphate  (cytosol)
   Genes: CUS_RS14585

14. undecaprenyl-diphosphatase, EC 3.6.1.27
   Water + Undecaprenyl diphosphate → proton + hydrogenphosphate + Undecaprenyl phosphate  (cytosol)
   Genes: CUS_RS14545

15. Teichoic acid glucose substituted export
   Peptidoglycan polymer (n-1 subunits) + Prenol-45n teichoic acid-glucose substituted ⇌ glycerol teichoic acid (n=45), linked, glucose substituted + Undecaprenyl phosphate  (cytosol)
   Genes: unknown gene and (CUS_RS18015 or CUS_RS01660)

16. Teichoic acid unsubstituted export
   Peptidoglycan polymer (n-1 subunits) + Prenol-45n teichoic acid ⇌ glycerol teichoic acid (n=45), linked, unsubstituted + Undecaprenyl phosphate  (cytosol)
   Genes: unknown gene and (CUS_RS01660 or CUS_RS18015)

17. Polyglycerol-phosphate alpha-glucosyltransferase
   Prenol-45n teichoic acid + 45 UDPglucose ⇌ 45 proton + Prenol-45n teichoic acid-glucose substituted + 45 UDP  (cytosol)

18. Ethanolamine ammonia-lyase, EC 4.3.1.7
   Ethanolamine → Acetaldehyde + Ammonium  (cytosol)
   Genes: CUS_RS05885 or WP_002848348.1

19. glucosamine-1-phosphate N-acetyltransferase, EC 2.3.1.157
   Acetyl-CoA + D-Glucosamine 1-phosphate → N-Acetyl-D-glucosamine 1-phosphate + Coenzyme A + proton  (cytosol)
   Genes: 246199.4.1858_5_4.peg

20. glutamine synthetase (uaaAgld), EC 6.3.1.2
   ATP + Ammonium + Undecaprenyl-diphospho-N-acetylmuramoyl-(N-acetylglucosamine)-L-alanyl-D-glutamyl-L-lysyl-D-alanyl-D-alanine → ADP + proton + hydrogenphosphate + Undecaprenyl-diphospho-N-acetylmuramoyl-(N-acetylglucosamine)-L-alanyl-D-glutaminyl-L-lysyl-D-alanyl-D-alanine  (cytosol)
   Genes: CUS_RS03200

21. Hexadecanoyl(palmitoyl)-glycerol-3-phosphate O-acyltransferase
   Glycerol 3-phosphate + fa6coa,Iso-C16:0 CoA Isohexadecanoyl-CoA ⇌ 1-hexadecanoyl-sn-glycerol 3-phosphate + Coenzyme A  (cytosol)
   Genes: CUS_RS01590 and CUS_RS17585

22. isoheptadecanoyl-UDP-glucosyltransferase (monoglucosyl)
   1,2-Diisoheptadecanoyl-sn-glycerol + UDPglucose ⇌ proton + Monoglucosyl-1,2 diisoheptadecanoylglycerol + UDP  (cytosol)

23. isoheptadecanoyl-UDP-glucosyltransferase (diglucosyl)
   Monoglucosyl-1,2 diisoheptadecanoylglycerol + UDPglucose ⇌ Diglucosyl-1,2 diisoheptadecanoylglycerol + proton + UDP  (cytosol)

24. isoheptadecanoyl-lipoteichoic acid synthesis (n=24), linked, unsubstituted, EC 2.7.8.12
   24 CDPglycerol + Diglucosyl-1,2 diisoheptadecanoylglycerol ⇌ 24 CMP + 24 proton + Isoheptadecanoyllipoteichoic acid (n=24), linked, unsubstituted  (cytosol)

25. Isoheptadecanoyl-lipoteichoic acid synthesis n=24 linked glucose substituted
   Isoheptadecanoyllipoteichoic acid (n=24), linked, unsubstituted + 24 UDPglucose ⇌ 24 proton + Isoheptadecanoyllipoteichoic acid (n=24), linked, glucose substituted + 24 UDP  (cytosol)

26. Isoheptadecanoyl-lipoteichoic acid synthesis n=24 unlinked D-alanine substituted
   24 D-alanine + 24 ATP + Isoheptadecanoyllipoteichoic acid (n=24), linked, unsubstituted → 24 AMP + 24 Water + Isoheptadecanoyllipoteichoic acid (n=24), linked, D-alanine substituted + 24 Diphosphate  (cytosol)

27. isoheptadecanoyl-lipoteichoic acid synthesis (n=24), linked, N-acetylglucosamine substituted, EC 2.7.8.-
   Isoheptadecanoyllipoteichoic acid (n=24), linked, unsubstituted + 24 UDP-N-acetyl-alpha-D-glucosamine(2-) ⇌ 24 proton + Isoheptadecanoyllipoteichoic acid (n=24), linked, N-acetyl-D-glucosamine + 24 UDP  (cytosol)

28. dTDP-4-oxo-2,6-dideoxy-D-glucose 3,5-epimerase
   dTDP-4-oxo-2,6-dideoxy-D-glucose ⇌ dTDP-4-oxo-2,6-dideoxy-L-mannose  (cytosol)
   Genes: CUS_RS01770 or CUS_RS13345 or WP_002847182.1

29. dTDP-4-oxo-2,6-dideoxy-L-glucose epimerase
   dTDP-4-oxo-2,6-dideoxy-alpha-D-glucose ⇌ dTDP-4-oxo-2,6-dideoxy-L-glucose  (cytosol)
   Genes: CUS_RS01770 or WP_002847182.1 or CUS_RS13345

30. phosphoglucosamine mutase, EC 5.4.2.10
   D-Glucosamine 1-phosphate ⇌ D-Glucosamine 6-phosphate  (cytosol)
   Genes: 246199.4.449_3.peg

31. Stearoyl-glycerol-3-phosphate O-acyltransferase
   Glycerol 3-phosphate + Stearoyl-CoA (n-C18:0CoA) → 1-octadecanoyl-sn-glycerol 3-phosphate + Coenzyme A  (cytosol)
   Genes: CUS_RS01590 and CUS_RS17585

32. Stearoyl-UDP-glucosyltransferase monoglucosyl
   1,2-Diacyl-sn-glycerol (dioctadecanoyl, n-C18:0) + UDPglucose → proton + Monoglucosyl-1,2 distearoylglycerol + UDP  (cytosol)

33. Stearoyl-UDP-glucosyltransferase diglucosyl
   Monoglucosyl-1,2 distearoylglycerol + UDPglucose → Diglucosyl-1,2 distearoylglycerol + proton + UDP  (cytosol)

34. stearoyl-lipoteichoic acid synthesis (n=24), linked, unsubstituted, EC 2.7.8.12
   24 CDPglycerol + Diglucosyl-1,2 distearoylglycerol ⇌ 24 CMP + 24 proton + Stearoyllipoteichoic acid (n=24), linked, unsubstituted  (cytosol)

35. Stearoyl-lipoteichoic acsd synthesis n=24 linked glucose substituted
   Stearoyllipoteichoic acid (n=24), linked, unsubstituted + 24 UDPglucose ⇌ 24 proton + Stearoyllipoteichoic acid (n=24), linked, glucose substituted + 24 UDP  (cytosol)

36. Stearoyl-lipoteichoic acid synthesis n=24 unlinked D-alanine substituted
   24 D-alanine + 24 ATP + Stearoyllipoteichoic acid (n=24), linked, unsubstituted → 24 AMP + 24 Water + 24 Diphosphate + Stearoyllipoteichoic acid (n=24), linked, D-alanine substituted  (cytosol)

37. stearoyl-lipoteichoic acid synthesis (n=24), linked, N-acetylglucosamine substituted, EC 2.7.8.-
   Stearoyllipoteichoic acid (n=24), linked, unsubstituted + 24 UDP-N-acetyl-alpha-D-glucosamine(2-) ⇌ 24 proton + Stearoyllipoteichoic acid (n=24), linked, N-acetyl-D-glucosamine + 24 UDP  (cytosol)

38. Tetradecanoyl-CoA(myristoyl)-glycerol-3-phosphate O-acyltransferase
   Glycerol 3-phosphate + Tetradecanoyl-CoA (n-C14:0CoA) ⇌ 1-tetradecanoyl-sn-glycerol 3-phosphate + Coenzyme A  (cytosol)
   Genes: CUS_RS17585 and CUS_RS01590

39. DTDP-4-Dehydrorhamnose 3, 5-Epimerase, EC 5.1.3.13
   dTDP-4-dehydro-6-deoxy-alpha-D-glucose(2-) → dTDP-4-dehydro-6-deoxy-L-mannose(2-)  (cytosol)
   Genes: WP_002852380.1 or CUS_RS15345

40. anteisoheptadecanoyl-lipoteichoic acid synthesis (n=24), linked, unsubstituted, EC 2.7.8.12
   24 CDPglycerol + Diglucosyl-1,2 dianteisoheptadecanoylglycerol ⇌ Anteisoheptadecanoyllipoteichoic acid (n=24), linked, unsubstituted + 24 CMP + 24 proton  (cytosol)

41. Anteisoheptadecanoyl-lipoteichoic acid synthesis n=24 linked glucose substituted
   Anteisoheptadecanoyllipoteichoic acid (n=24), linked, unsubstituted + 24 UDPglucose ⇌ Anteisoheptadecanoyllipoteichoic acid (n=24), linked, glucose substituted + 24 proton + 24 UDP  (cytosol)

42. Anteisoheptadecanoyl-lipoteichoic acid synthesis n=24 unlinked D-alanine substituted
   Anteisoheptadecanoyllipoteichoic acid (n=24), linked, unsubstituted + 24 D-alanine + 24 ATP → Anteisoheptadecanoyllipoteichoic acid (n=24), linked, D-alanine substituted + 24 AMP + 24 Water + 24 Diphosphate  (cytosol)

43. anteisoheptadecanoyl-lipoteichoic acid synthesis (n=24), linked, N-acetylglucosamine substituted, EC 2.7.8.-
   Anteisoheptadecanoyllipoteichoic acid (n=24), linked, unsubstituted + 24 UDP-N-acetyl-alpha-D-glucosamine(2-) ⇌ Anteisoheptadecanoyllipoteichoic acid (n=24), linked, N-acetyl-D-glucosamine + 24 proton + 24 UDP  (cytosol)

44. UDP-N-acetylenolpyruvoylglucosamine reductase, EC 1.1.1.158
   proton + Nicotinamide adenine dinucleotide phosphate - reduced + UDP-N-acetyl-3-O-(1-carboxyvinyl)-D-glucosamine → Nicotinamide adenine dinucleotide phosphate + UDP-N-acetylmuramate  (cytosol)
   Genes: WP_002848370.1 or CUS_RS06030

45. UDP-N-acetylmuramoyl-L-alanine synthetase, EC 6.3.2.8
   L-alanine + ATP + UDP-N-acetylmuramate → ADP + proton + hydrogenphosphate + UDP-N-acetylmuramoyl-L-alanine  (cytosol)
   Genes: CUS_RS01400 or WP_002853073.1

46. UDP-N-acetylmuramoyl-L-alanyl-D-glutamate synthetase, EC 6.3.2.9
   ATP + D-Glutamate + UDP-N-acetylmuramoyl-L-alanine → ADP + proton + hydrogenphosphate + UDP-N-acetylmuramoyl-L-alanyl-D-glutamate  (cytosol)
   Genes: CUS_RS06005 or WP_002848642.1

47. UDP-N-acetylmuramoyl-L-alanyl-D-glutamate:L-lysine ligase
   ATP + L-lysine + UDP-N-acetylmuramoyl-L-alanyl-D-glutamate ⇌ ADP + proton + hydrogenphosphate + UDP-N-acetylmuramoyl-L-alanyl-alpha-D-glutamyl-L-lysine  (cytosol)
   Genes: CUS_RS14840 or WP_002852360.1

48. UDP-N-acetylmuramoyl-L-alanyl-D-glutamyl-meso-2,6-diaminopimelate synthetase, EC 6.3.2.13
   meso-2,6-Diaminoheptanedioate + ATP + UDP-N-acetylmuramoyl-L-alanyl-D-glutamate → ADP + proton + hydrogenphosphate + UDP-N-acetylmuramoyl-L-alanyl-D-gamma-glutamyl-meso-2,6-diaminopimelate  (cytosol)
   Genes: WP_002848838.1 or CUS_RS06725

49. UDP-N-acetylmuramoyl-L-alanyl-D-glutamyl-meso-2,6-diaminopimeloyl-D-alanyl-D-alanine synthetase, EC 6.3.2.15
   D-Alanyl-D-alanine + ATP + UDP-N-acetylmuramoyl-L-alanyl-D-gamma-glutamyl-meso-2,6-diaminopimelate → ADP + proton + hydrogenphosphate + UDP-N-acetylmuramoyl-L-alanyl-D-glutamyl-meso-2,6-diaminopimeloyl-D-alanyl-D-alanine  (cytosol)

50. Undecaprenyl diphosphate synthase, EC 2.5.1.31
   Farnesyl diphosphate + 8 Isopentenyl diphosphate → 8 Diphosphate + Undecaprenyl diphosphate  (cytosol)
   Genes: CUS_RS17615

Subsystem: Cell wall biosynthesis